One subsystem of EMBL GEMs Crossiella equi NRRL B 24104, a genome-scale metabolic model of Crossiella equi NRRL B 24104: 5 reactions and 2 genes.
The model file names no subsystems; reactions are grouped by the subsystem or pathway that their identifiers have in BiGG, VMH, KEGG or MetaCyc, so a group may be only a fragment of its pathway.

- Methanesulfonate + O2 + Flavin mononucleotide reduced => Formaldehyde + FMN + H+ + H2O + Sulfite in the cytosol. FmnRD dependent monooxygenase  methanesulfonate, encoded by WP_086789878.1.
- 4 H+ + 3 NADPH + Sulfite => 3 H2O + Hydrogen sulfide + 3 NADP+ in the cytosol. Sulfite reductase  NADPH2 (EC 1.8.1.2), encoded by WP_086785333.1.
- O2 + Butanesulfonate + Flavin mononucleotide reduced => Butanal + FMN + H+ + H2O + Sulfite in the cytosol. FMN dependent monooxygenase  butanesulfonate, encoded by WP_086789878.1.
- O2 + Flavin mononucleotide reduced + Hexanesulfonate => FMN + H+ + H2O + Sulfite + Hexanal in the cytosol. FMN dependent monooxygenase  hexanesulfonate, encoded by WP_086789878.1.
- O2 + Taurine + Flavin mononucleotide reduced => FMN + H+ + H2O + Sulfite + Aminoacetaldehyde in the cytosol. FMN dependent monooxygenase  taurine, encoded by WP_086789878.1.

Subsystem: Phosphate and sulfur